Butanoate metabolism - Thermotoga maritima MSB8
KEGG pathway tmi00650
Organism: Thermotoga maritima MSB8 (Prokaryotes > Bacteria > Thermotogota > Thermotoga)
Projected from a reference pathway through KEGG orthologs, so not all of it need apply to this organism.
Class: Metabolism > Carbohydrate metabolism

[Reactions]
- Pyruvate => (S)-2-Acetolactate. (S)-2-Acetolactate + CO2 <=> 2 Pyruvate (R00226, EC 2.2.1.6). Catalysed by acetolactate synthase I/II/III large subunit: THEMA_01935; acetolactate synthase I/III small subunit: THEMA_01930.
- Pyruvate => Acetyl-CoA. 2 Reduced ferredoxin + Acetyl-CoA + CO2 + 2 H+ <=> 2 Oxidized ferredoxin + Pyruvate + CoA (R01196, EC 1.2.7.1, 1.2.7.11). Catalysed by pyruvate ferredoxin oxidoreductase alpha subunit: porA (THEMA_04715); pyruvate ferredoxin oxidoreductase beta subunit: THEMA_04710; pyruvate ferredoxin oxidoreductase delta subunit: THEMA_04720; pyruvate ferredoxin oxidoreductase gamma subunit: THEMA_04725; 2-oxoglutarate/2-oxoacid ferredoxin oxidoreductase subunit alpha: THEMA_00245, THEMA_05440, THEMA_08515; 2-oxoglutarate/2-oxoacid ferredoxin oxidoreductase subunit beta: THEMA_02700, THEMA_05435, THEMA_08510.
- Butanoyl-CoA <=> Butanoylphosphate. Butanoyl-CoA + Orthophosphate <=> CoA + Butanoylphosphate (R01174, EC 2.3.1.19). Catalysed by phosphate butyryltransferase: THEMA_05460.
- Butanoic acid <=> Butanoylphosphate. ATP + Butanoic acid <=> ADP + Butanoylphosphate (R01688, EC 2.7.2.7). Catalysed by butyrate kinase: THEMA_05455, THEMA_05465.
- Glutaconyl-1-CoA => Crotonoyl-CoA. Glutaconyl-1-CoA <=> Crotonoyl-CoA + CO2 (R03028, EC 1.3.8.6, 7.2.4.5). Catalysed by carboxybiotin decarboxylase: THEMA_00235; glutaconyl-CoA/methylmalonyl-CoA decarboxylase subunit gamma: THEMA_01075; glutaconyl-CoA/methylmalonyl-CoA decarboxylase subunit delta: THEMA_01080.
